Methylglyoxal degradation in Novosphingobium sediminis

Class: Secondary metabolite metabolism. Proteins placed by automatic annotation (unreviewed entries).

Sub-pathway: (R)-lactate from methylglyoxal
Step 2 of 2: hydroxyacylglutathione hydrolase (EC 3.1.2.6). Genes: gloB (NSE01_18680, A0A512AK29)
  an S-(2-hydroxyacyl)glutathione + H2O = a 2-hydroxy carboxylate + glutathione + H(+) [RHEA:21864]
